Pentose phosphate pathway in Desulfotomaculum ruminis DSM 2154
Subsystem of EMBL GEMs Desulfotomaculum ruminis DSM 2154, a genome-scale metabolic model of Desulfotomaculum ruminis DSM 2154. It holds 8 reactions and 9 genes.
The model file names no subsystems; reactions are grouped by the subsystem or pathway that their identifiers have in BiGG, VMH, KEGG or MetaCyc, so a group may be only a fragment of its pathway.

1. 2-dehydro-3-deoxy-phosphogluconate aldolase (EDA), EC 4.1.2.55
   2-Dehydro-3-deoxy-D-gluconate 6-phosphate => Glyceraldehyde 3-phosphate + Pyruvate  (cytosol)
   Genes: WP_013842412.1

2. Transaldolase (TALA), EC 2.2.1.2
   Glyceraldehyde 3-phosphate + Sedoheptulose 7-phosphate <=> D-Erythrose 4-phosphate + D-Fructose 6-phosphate  (cytosol)
   Genes: WP_013843657.1

3. Sedoheptulose 1,7-bisphosphate D-glyceraldehyde-3-phosphate-lyase (FBA3), EC 4.1.2.13
   Sedoheptulose 1,7-bisphosphate <=> Dihydroxyacetone phosphate + D-Erythrose 4-phosphate  (cytosol)
   Genes: WP_013843102.1 or WP_013843658.1

4. Transketolase (TKT2), EC 2.2.1.1
   D-Erythrose 4-phosphate + D-Xylulose 5-phosphate <=> D-Fructose 6-phosphate + Glyceraldehyde 3-phosphate  (cytosol)
   Genes: WP_013843573.1 and WP_013843574.1

5. Transketolase (TKT1), EC 2.2.1.1
   Alpha-D-Ribose 5-phosphate + D-Xylulose 5-phosphate <=> Glyceraldehyde 3-phosphate + Sedoheptulose 7-phosphate  (cytosol)
   Genes: WP_013843573.1 and WP_013843574.1

6. Ribose-5-phosphate isomerase (RPI), EC 5.3.1.6
   Alpha-D-Ribose 5-phosphate <=> D-Ribulose 5-phosphate  (cytosol)
   Genes: WP_041275484.1

7. Ribulose 5-phosphate 3-epimerase (RPE), EC 5.1.3.1
   D-Ribulose 5-phosphate <=> D-Xylulose 5-phosphate  (cytosol)
   Genes: WP_013842303.1

8. Sedoheptulose-bisphosphatase (SBP), EC 3.1.3.37
   H2O + Sedoheptulose 1,7-bisphosphate => Phosphate + Sedoheptulose 7-phosphate  (cytosol)
   Genes: WP_013842648.1